SAR1B: predicted functional interactions
Reactome functional interaction network. Organism: Homo sapiens.

- SAR1B has a predicted functional interaction (classifier score) with DDX3X (0.88), HSP90B1 (0.88), PDCD6 (0.88), SAR1A (0.88), SEC23B (0.92).